A KEGG organism pathway
Organism: Methylomarinum roseum (Prokaryotes > Bacteria > other Gammaproteobacteria > Methylomarinum)
Projected from a reference pathway through KEGG orthologs, so not all of it need apply to this organism.

Interactions and regulation (reference wiring, genes placed by orthology):
- Key: -> activation, -| inhibition, => induced expression, =| repressed expression, --- binding, -+- dissociation, ..> indirect effect, -/- lost interaction, ... state change.
- Orthophosphate is linked to phoR (relation type not given)
- phoR -> phoB (phosphorylation)
- phoB => Q9L42_012370 [ALP]
- Magnesium cation is linked to Q9L42_011385 [phoQ] (relation type not given)
- Q9L42_011385 [phoQ] -> Q9L42_011380 [phoP] (phosphorylation)
- Polymyxin B is linked to Q9L42_011385 [phoQ] (relation type not given)
- creC -> creB (phosphorylation)
- csrA => Q9L42_019815 [barA]
- Q9L42_019815 [barA] -> Q9L42_008435 [uvrY] group (Q9L42_008435 [uvrY], Q9L42_008515 [uvrY], Q9L42_009880 [uvrY], Q9L42_012375 [uvrY], Q9L42_020395 [uvrY]) (phosphorylation)
- L-Noradrenaline/L-Adrenaline -> Q9L42_003345 [qseC]
- Q9L42_003345 [qseC] -> Q9L42_003340 [qseB] (phosphorylation)
- Q9L42_003340 [qseB] => Q9L42_000700 [fliC]/Q9L42_000705 [fliC]; Q9L42_019745 [fliA]; Q9L42_014335 [motA]/Q9L42_019230 [motA]/Q9L42_019720 [motA]
- Nitrogen is linked to glnL and Q9L42_001325 [ntrY] (relation type not given)
- Q9L42_001325 [ntrY] -> Q9L42_001320 [ntrX] (phosphorylation)
- glnL -> ntrC (phosphorylation)
- ntrC => glnA
- Q9L42_002390 [pilS] -> the complex of Q9L42_002395 [pilR] + Q9L42_007405 [rpoN] (phosphorylation)
- the complex of Q9L42_002395 [pilR] + Q9L42_007405 [rpoN] => Q9L42_011535 [pilA]
- L-Noradrenaline/L-Adrenaline is linked to Q9L42_003345 [qseC] (relation type not given)
- the complex of Q9L42_011170 [cheA]/Q9L42_019730 [cheA] + Q9L42_006000 [mcp] group (Q9L42_006000 [mcp], Q9L42_011180 [mcp], Q9L42_011215 [mcp], Q9L42_015480 [mcp]) + Q9L42_011175 [cheW] group (Q9L42_011175 [cheW], Q9L42_011185 [cheW], Q9L42_019700 [cheW], Q9L42_019705 [cheW]) -> cheY group (cheY, Q9L42_006740 [cheY], Q9L42_011165 [cheY], Q9L42_017165 [cheY]); Q9L42_011210 [cheB] group (Q9L42_011210 [cheB], Q9L42_019725 [cheB], Q9L42_001085 [cheBR], Q9L42_017880 [cheBR]); Q9L42_000560 [cheV] (phosphorylation)
- Q9L42_011210 [cheB] group -| Q9L42_006000 [mcp] group (demethylation)
- Q9L42_000555 [cheR] group (Q9L42_000555 [cheR], Q9L42_011200 [cheR], Q9L42_001085 [cheBR], Q9L42_017880 [cheBR]) -> Q9L42_006000 [mcp] group (methylation)
- Q9L42_018555 [flrA] => Q9L42_018550 [flrB]
- Q9L42_018550 [flrB] -> Q9L42_018545 [flrC] (phosphorylation)
- Q9L42_007405 [rpoN] => Q9L42_018550 [flrB]
- Q9L42_001940 [regB] -> Q9L42_001945 [regA] (phosphorylation)
- Q9L42_001945 [regA] => petA; Q9L42_007325 [CYTB]; Q9L42_007320 [CYC1]; Q9L42_005145 [cydA]; cydB
- Q9L42_008030 [hsbR]/Q9L42_011625 [hsbR]/Q9L42_018770 [hsbR] -| Q9L42_011225 [hsbA] (phosphorylation)
- Q9L42_011225 [hsbA] -| flgM
- flgM -| Q9L42_019745 [fliA]

Genes:
- phoR (Q9L42_005140): (GenBank) phosphate regulon sensor histidine kinase PhoR [K07636; EC 2.7.13.3]
- phoB (Q9L42_005135): (GenBank) phosphate regulon transcriptional regulator PhoB [K07657]
- Q9L42_012370: alkaline phosphatase [K01077; EC 3.1.3.1]
- Q9L42_002315: phosphate ABC transporter substrate-binding protein PstS family protein [K02040]
- Q9L42_009810: phosphate ABC transporter substrate-binding protein [K02040]
- Q9L42_011385: ATP-binding protein [K07637; EC 2.7.13.3]
- Q9L42_011380: response regulator transcription factor [K07660]
- Q9L42_004170: DegQ family serine endoprotease [K04771; EC 3.4.21.107]
- Q9L42_006195: DegQ family serine endoprotease [K04771; EC 3.4.21.107]
- Q9L42_017135: DegQ family serine endoprotease [K04771; EC 3.4.21.107]
- creC (Q9L42_003680): (GenBank) two-component system sensor histidine kinase CreC [K07641; EC 2.7.13.3]
- creB (Q9L42_003685): (GenBank) two-component system response regulator CreB [K07663]
- Q9L42_007785: TolC family protein [K07796]
- Q9L42_008815: TolC family protein [K07796]
- Q9L42_002525: efflux RND transporter periplasmic adaptor subunit [K07798]
- Q9L42_007780: efflux RND transporter periplasmic adaptor subunit [K07798]
- Q9L42_008810: efflux RND transporter periplasmic adaptor subunit [K07798]
- Q9L42_002530: CusA/CzcA family heavy metal efflux RND transporter [K07787]
- Q9L42_007775: CusA/CzcA family heavy metal efflux RND transporter [K07787]
- Q9L42_008805: CusA/CzcA family heavy metal efflux RND transporter [K07787]
- Q9L42_003345: ATP-binding protein [K07645; EC 2.7.13.3]
- Q9L42_003340: response regulator [K07666]
- Q9L42_000700: flagellin [K02406]
- Q9L42_000705: flagellin [K02406]
- Q9L42_019745: RNA polymerase sigma factor FliA [K02405]
- Q9L42_014335: MotA/TolQ/ExbB proton channel family protein [K02556]
- Q9L42_019230: MotA/TolQ/ExbB proton channel family protein [K02556]
- Q9L42_019720: flagellar motor protein [K02556]
- Q9L42_014305: COX15/CtaA family protein [K02259; EC 1.17.99.9]
- dnaA (Q9L42_003590): (GenBank) chromosomal replication initiator protein DnaA [K02313]
- Q9L42_015105: triphosphoribosyl-dephospho-CoA synthase [K05966; EC 2.4.2.52]
- Q9L42_017205: nitrate reductase subunit alpha [K00370; EC 1.7.5.1, 1.7.99.-]
- narH (Q9L42_017210): (GenBank) nitrate reductase subunit beta [K00371; EC 1.7.5.1, 1.7.99.-]
- narI (Q9L42_017220): (GenBank) respiratory nitrate reductase subunit gamma [K00374; EC 1.7.5.1, 1.7.99.-]
- narJ (Q9L42_017215): (GenBank) nitrate reductase molybdenum cofactor assembly chaperone [K00373]
- Q9L42_008500: histidine kinase [K07675; EC 2.7.13.3]
- Q9L42_019815: ATP-binding protein [K07678; EC 2.7.13.3]
- Q9L42_008435: response regulator transcription factor [K07689]
- Q9L42_008515: response regulator transcription factor [K07689]
- Q9L42_009880: response regulator transcription factor [K07689]
- Q9L42_012375: response regulator transcription factor [K07689]
- Q9L42_020395: response regulator transcription factor [K07689]
- csrA (Q9L42_008115): (GenBank) carbon storage regulator CsrA [K03563]
- Q9L42_008220: fatty acid desaturase [K10255; EC 1.14.19.23, 1.14.19.45]
- Q9L42_018275: spore coat protein U domain-containing protein [K27078]
- Q9L42_018290: spore coat U domain-containing protein [K27078]
- Q9L42_018280: fimbria/pilus periplasmic chaperone [K07346]
- Q9L42_018285: fimbria/pilus outer membrane usher protein [K07347]
- Q9L42_017535: Flp family type IVb pilin [K02651]
- cpaB (Q9L42_017525): (GenBank) Flp pilus assembly protein CpaB [K02279]
- Q9L42_017520: type II and III secretion system protein family protein [K02280]
- Q9L42_017495: AAA family ATPase [K02282]
- Q9L42_017625: CpaF family protein [K02283; EC 7.4.2.8]
- Q9L42_017620: type II secretion system F family protein [K12510]
- Q9L42_017615: type II secretion system F family protein [K12511]
- glnD (Q9L42_011090): (GenBank) [protein-PII] uridylyltransferase [K00990; EC 2.7.7.59]
- glnL (Q9L42_018075): (GenBank) nitrogen regulation protein NR(II) [K07708; EC 2.7.13.3]
- ntrC (Q9L42_018080): (GenBank) nitrogen regulation protein NR(I) [K07712]
- glnA (Q9L42_018070): (GenBank) glutamate--ammonia ligase [K01915; EC 6.3.1.2]
- Q9L42_001325: ATP-binding protein [K13598; EC 2.7.13.3]
- Q9L42_001320: sigma-54 dependent transcriptional regulator [K13599]
- Q9L42_010235: sigma 54-interacting transcriptional regulator [K07713]
- Q9L42_002390: HAMP domain-containing sensor histidine kinase [K02668; EC 2.7.13.3]
- Q9L42_002395: sigma-54 dependent transcriptional regulator [K02667]
- Q9L42_007405: RNA polymerase factor sigma-54 [K03092]
- Q9L42_011535: pilin [K02650]
- Q9L42_000900: cytochrome b/b6 domain-containing protein [K03620]
- Q9L42_000555: protein-glutamate O-methyltransferase CheR [K00575; EC 2.1.1.80]
- Q9L42_011200: protein-glutamate O-methyltransferase [K00575; EC 2.1.1.80]
- Q9L42_001085: EAL domain-containing protein [K13924; EC 2.1.1.80, 3.1.1.61]
- Q9L42_017880: chemotaxis protein CheB [K13924; EC 2.1.1.80, 3.1.1.61]
- Q9L42_006000: methyl-accepting chemotaxis protein [K03406]
- Q9L42_011180: methyl-accepting chemotaxis protein [K03406]
- Q9L42_011215: methyl-accepting chemotaxis protein [K03406]
- Q9L42_015480: methyl-accepting chemotaxis protein [K03406]
- Q9L42_011175: chemotaxis protein CheW [K03408]
- Q9L42_011185: chemotaxis protein CheW [K03408]
- Q9L42_019700: chemotaxis protein CheW [K03408]
- Q9L42_019705: chemotaxis protein CheW [K03408]
- Q9L42_011170: chemotaxis protein CheA [K03407; EC 2.7.13.3]
- Q9L42_019730: chemotaxis protein CheA [K03407; EC 2.7.13.3]
- Q9L42_006740: response regulator [K03413]
- Q9L42_011165: response regulator [K03413]
- Q9L42_017165: response regulator [K03413]
- cheY (Q9L42_019740): (GenBank) chemotaxis response regulator CheY [K03413]
- Q9L42_011210: chemotaxis response regulator protein-glutamate methylesterase [K03412; EC 3.1.1.61, 3.5.1.44]
- Q9L42_019725: chemotaxis response regulator protein-glutamate methylesterase [K03412; EC 3.1.1.61, 3.5.1.44]
- Q9L42_000560: chemotaxis protein CheV [K03415]
- Q9L42_005955: TRAP transporter substrate-binding protein [K11688]
- dctP (Q9L42_017980): (GenBank) TRAP transporter substrate-binding protein DctP [K11688]
- Q9L42_002015: TRAP transporter small permease subunit [K11689]
- Q9L42_017975: TRAP transporter small permease [K11689]
- Q9L42_002020: TRAP transporter large permease subunit [K11690]
- Q9L42_017970: TRAP transporter large permease subunit [K11690]
- Q9L42_018555: sigma-54 dependent transcriptional regulator [K10941]
- Q9L42_018550: ATP-binding protein [K10942; EC 2.7.13.3]
- Q9L42_018545: sigma-54 dependent transcriptional regulator [K10943]
- crp (Q9L42_004780): (GenBank) cAMP-activated global transcriptional regulator CRP [K10914]
- Q9L42_001940: ATP-binding protein [K15011; EC 2.7.13.3]
- Q9L42_001945: response regulator transcription factor [K15012]
- petA (Q9L42_007330): (GenBank) ubiquinol-cytochrome c reductase iron-sulfur subunit [K00411; EC 7.1.1.8]
- Q9L42_007325: cytochrome bc complex cytochrome b subunit [K00412]
- Q9L42_007320: cytochrome c1 [K00413]
- Q9L42_005145: cytochrome ubiquinol oxidase subunit I [K00425; EC 7.1.1.7]
- cydB (Q9L42_005150): (GenBank) cytochrome d ubiquinol oxidase subunit II [K00426; EC 7.1.1.7]
- Q9L42_007485: TolC family protein [K12340]
- Q9L42_012765: TolC family protein [K12340]
- Q9L42_013230: TolC family outer membrane protein [K12340]
- Q9L42_010710: polysaccharide export protein [K01991]
- Q9L42_015475: low molecular weight protein-tyrosine-phosphatase [K25307; EC 3.1.3.48]
- wecB (Q9L42_010750): (GenBank) UDP-N-acetylglucosamine 2-epimerase (non-hydrolyzing) [K01791; EC 5.1.3.14]
- wecC (Q9L42_010755): (GenBank) UDP-N-acetyl-D-mannosamine dehydrogenase [K02472; EC 1.1.1.336]
- Q9L42_012505: FecR domain-containing protein [K07165]
- Q9L42_008030: SpoIIE family protein phosphatase [K20977]
- Q9L42_011625: SpoIIE family protein phosphatase [K20977]
- Q9L42_018770: SpoIIE family protein phosphatase [K20977]
- Q9L42_011225: STAS domain-containing protein [K20978]
- flgM (Q9L42_000570): (GenBank) flagellar biosynthesis anti-sigma factor FlgM [K02398]

This pathway is Two-component system - Methylomarinum roseum.
KEGG pathway mech02020
Class: Environmental Information Processing > Signal transduction

Two-component signal transduction systems enable bacteria to sense, respond, and adapt to changes in their environment or in their intracellular state. Each two-component system consists of a sensor protein-histidine kinase (HK) and a response regulator (RR). In the prototypical two-component pathway, the sensor HK phosphorylates its own conserved His residue in response to a signal(s) in the environment. Subsequently, the phosphoryl group of HK is transferred onto a specific Asp residue on the RR. The activated RR can then effect changes in cellular physiology, often by regulating gene expression. Two-component pathways thus often enable cells to sense and respond to stimuli by inducing changes in transcription.
